Organism: Ruminococcus gnavus ATCC 29149, genome GCF_009831375.1 (Clostridia); 8 of 12 orthologous groups of one pathway present.

- RlmH, 23S rRNA pseudoU1915 N3-methylase RlmH (COG1576; EC 2.1.1.177): RGna_RS01550 (WP_004840722.1, 159 aa)
  pseudouridine(1915) in 23S rRNA + S-adenosyl-L-methionine = N(3)-methylpseudouridine(1915) in 23S rRNA + S-adenosyl-L-homocysteine + H(+)
- RlmK, 23S rRNA G2069 N7-methylase RlmK or C1962 C5-methylase RlmI (COG1092; EC 2.1.1.264): RGna_RS08295 (WP_004843618.1, 287 aa)
  guanosine(2069) in 23S rRNA + S-adenosyl-L-methionine = N(2)-methylguanosine(2069) in 23S rRNA + S-adenosyl-L-homocysteine + H(+)
- RlmL, 23S rRNA G2445 N2-methylase RlmL (COG0116; EC 2.1.1.173): RGna_RS07965 (WP_039959859.1, 382 aa)
  guanosine(2445) in 23S rRNA + S-adenosyl-L-methionine = N(2)-methylguanosine(2445) in 23S rRNA + S-adenosyl-L-homocysteine + H(+)
- RlmN, 23S rRNA A2503 and tRNA A37 adenine C2-methylase RlmN (COG0820; EC 2.1.1.192): RGna_RS06260 (WP_004844470.1, 346 aa)
  (1) adenosine(2503) in 23S rRNA + 2 reduced [2Fe-2S]-[ferredoxin] + 2 S-adenosyl-L-methionine = 2-methyladenosine(2503) in 23S rRNA + 5'-deoxyadenosine + L-methionine + 2 oxidized [2Fe-2S]-[ferredoxin] + S-adenosyl-L-homocysteine. (2) adenosine(37) in tRNA + 2 reduced [2Fe-2S]-[ferredoxin] + 2 S-adenosyl-L-methionine = 2-methyladenosine(37) in tRNA + 5'-deoxyadenosine + L-methionine + 2 oxidized [2Fe-2S]-[ferredoxin] + S-adenosyl-L-homocysteine
- RlhA, 23S rRNA C2501 and tRNA U34 5'-hydroxylation protein RlhA/YrrN/YrrO (COG0826): RGna_RS03620 (WP_004843432.1, 795 aa), RGna_RS09065 (WP_004842311.1, 318 aa), RGna_RS15550 (WP_004843014.1, 410 aa)
- RluA, 23S rRNA- or tRNA-specific pseudouridine synthase RluA (COG0564; EC 5.4.99.28;EC 5.4.99.29): RGna_RS03040 (WP_004842895.1, 309 aa), RGna_RS03505 (WP_004843408.1, 321 aa), RGna_RS08855 (WP_050785331.1, 228 aa), RGna_RS14295 (WP_039959966.1, 295 aa)
  uridine(32) in tRNA = pseudouridine(32) in tRNA; uridine(746) in 23S rRNA = pseudouridine(746) in 23S rRNA
- MrnC, 23S rRNA maturation mini-RNase III (COG1939; EC 3.1.26.-): RGna_RS01105 (WP_004840891.1, 155 aa)
- YhaM, 23S rRNA maturation 3'-5' exoribonuclease YhaM (COG3481): RGna_RS10120 (WP_004842025.1, 313 aa)
Not found in this genome: RlmE (COG0293), RlmF (COG3129), RlmJ (COG2961), RlmM (COG2933)

Pathway or system: 23S rRNA modification.
